A KEGG organism pathway
Organism: Actinoplanes sichuanensis (Prokaryotes > Bacteria > Actinomycetota > Actinoplanes)
Genes are placed on KEGG's reference pathway by orthology. The organism may not use every step.

## Reaction sequence 1
(1) D-Galactose <=> alpha-D-Galactose (R10619, EC 5.1.3.3). Catalysed by aldose 1-epimerase: Q0Z83_011040, Q0Z83_084240.
(2) alpha-D-Galactose => alpha-D-Galactose 1-phosphate. ATP + alpha-D-Galactose <=> ADP + alpha-D-Galactose 1-phosphate (R01092, EC 2.7.1.6). Catalysed by galactokinase: galK (Q0Z83_094940).
(3) alpha-D-Galactose 1-phosphate + UDP-glucose <=> UDP-alpha-D-galactose + D-Glucose 1-phosphate. UDP-glucose + alpha-D-Galactose 1-phosphate <=> D-Glucose 1-phosphate + UDP-alpha-D-galactose (R00955, EC 2.7.7.12). Catalysed by UDPglucose--hexose-1-phosphate uridylyltransferase: galT (Q0Z83_080720).
(4) UDP-alpha-D-galactose <=> UDP-glucose. UDP-glucose <=> UDP-alpha-D-galactose (R00291, EC 5.1.3.2). Catalysed by UDP-glucose 4-epimerase: Q0Z83_093970, galE (Q0Z83_094950), Q0Z83_066700, Q0Z83_079070, Q0Z83_083380, Q0Z83_068650.

## Further reactions
- D-Galactonate => 2-Dehydro-3-deoxy-D-galactonate. D-Galactonate <=> 2-Dehydro-3-deoxy-D-galactonate + H2O (R03033, EC 4.2.1.6). Catalysed by galactonate dehydratase: dgoD (Q0Z83_026240).
- D-Tagatose 6-phosphate <=> D-Tagatose 1,6-bisphosphate. D-Tagatose 6-phosphate + ATP <=> D-Tagatose 1,6-bisphosphate + ADP (R03236, EC 2.7.1.11). Catalysed by ATP-dependent phosphofructokinase / diphosphate-dependent phosphofructokinase: Q0Z83_072760.
- D-Tagatose 1,6-bisphosphate <=> Glycerone phosphate + D-Glyceraldehyde 3-phosphate (R01069, EC 4.1.2.40). Catalysed by tagatose 1,6-diphosphate aldolase GatY/KbaY: Q0Z83_013830.
- Lactose => alpha-D-Glucose + D-Galactose. Lactose + H2O <=> alpha-D-Glucose + D-Galactose (R01678, EC 3.2.1.23). Catalysed by beta-galactosidase: Q0Z83_017990, Q0Z83_024140, Q0Z83_026380, Q0Z83_028740, Q0Z83_049710.
- alpha-D-Glucose <=> alpha-D-Glucose 6-phosphate. ATP + alpha-D-Glucose <=> ADP + alpha-D-Glucose 6-phosphate (R01786, EC 2.7.1.2). Catalysed by glucokinase: Q0Z83_092490, Q0Z83_007190, Q0Z83_072920.
- Galactan => D-Galactose. Galactan + H2O <=> D-Galactose + Galactan (R01105, EC 3.2.1.23). Catalysed by beta-galactosidase: Q0Z83_017990, Q0Z83_024140, Q0Z83_026380, Q0Z83_028740, Q0Z83_049710; beta-galactosidase: Q0Z83_105010, Q0Z83_011920, Q0Z83_016870, Q0Z83_026250, Q0Z83_063430, Q0Z83_077890.
- alpha-D-Galactosyl-(1->3)-1D-myo-inositol <=> D-Galactose + myo-Inositol. alpha-D-Galactosyl-(1->3)-1D-myo-inositol + H2O <=> myo-Inositol + D-Galactose (R01194, EC 3.2.1.22). Catalysed by alpha-galactosidase: Q0Z83_105050, Q0Z83_015800, Q0Z83_027790, Q0Z83_028750, Q0Z83_049380, Q0Z83_051570.
- Raffinose => Sucrose. Raffinose + H2O <=> D-Galactose + Sucrose (R01103, EC 3.2.1.22). Catalysed by alpha-galactosidase: Q0Z83_105050, Q0Z83_015800, Q0Z83_027790, Q0Z83_028750, Q0Z83_049380, Q0Z83_051570.
- Sucrose => D-Glucose + D-Fructose. Sucrose + H2O <=> D-Fructose + D-Glucose (R00801, EC 3.2.1.10, 3.2.1.20, 3.2.1.26). Catalysed by oligo-1,6-glucosidase: Q0Z83_104150; alpha-glucosidase: Q0Z83_103980, Q0Z83_030000, Q0Z83_057290, Q0Z83_057790, Q0Z83_077500; beta-fructofuranosidase: Q0Z83_009800.
- Raffinose => Melibiose. Raffinose + H2O <=> Melibiose + D-Fructose (R02410, EC 3.2.1.26). Catalysed by beta-fructofuranosidase: Q0Z83_009800.
- Melibiose => D-Galactose + D-Glucose. Melibiose + H2O <=> D-Galactose + D-Glucose (R01101, EC 3.2.1.22). Catalysed by alpha-galactosidase: Q0Z83_105050, Q0Z83_015800, Q0Z83_027790, Q0Z83_028750, Q0Z83_049380, Q0Z83_051570.
- Stachyose => D-Galactose + Raffinose. Stachyose + H2O <=> Raffinose + D-Galactose (R03634, EC 3.2.1.22). Catalysed by alpha-galactosidase: Q0Z83_105050, Q0Z83_015800, Q0Z83_027790, Q0Z83_028750, Q0Z83_049380, Q0Z83_051570.
- Stachyose => D-Gal alpha 1->6D-Gal alpha 1->6D-Glucose. Stachyose + H2O <=> D-Gal alpha 1->6D-Gal alpha 1->6D-Glucose + D-Fructose (R03635, EC 3.2.1.26). Catalysed by beta-fructofuranosidase: Q0Z83_009800.
- D-Gal alpha 1->6D-Gal alpha 1->6D-Glucose => Melibiose + D-Galactose. D-Gal alpha 1->6D-Gal alpha 1->6D-Glucose + H2O <=> D-Galactose + Melibiose (R05549, EC 3.2.1.22). Catalysed by alpha-galactosidase: Q0Z83_105050, Q0Z83_015800, Q0Z83_027790, Q0Z83_028750, Q0Z83_049380, Q0Z83_051570.
- D-Glucose 1-phosphate <=> UDP-glucose. UTP + D-Glucose 1-phosphate <=> Diphosphate + UDP-glucose (R00289, EC 2.7.7.9). Catalysed by UTP--glucose-1-phosphate uridylyltransferase: galU (Q0Z83_094580).
- D-Glucose 1-phosphate <=> alpha-D-Glucose 6-phosphate (R00959, EC 5.4.2.2). Catalysed by phosphoglucomutase: pgm (Q0Z83_009520).
- 3-beta-D-Galactosyl-sn-glycerol <=> Glycerol + D-Galactose. 3-beta-D-Galactosyl-sn-glycerol + H2O <=> D-Galactose + Glycerol (R01104, EC 3.2.1.22). Catalysed by alpha-galactosidase: Q0Z83_105050, Q0Z83_015800, Q0Z83_027790, Q0Z83_028750, Q0Z83_049380, Q0Z83_051570.
- Epimelibiose <=> D-Mannose + D-Galactose. Epimelibiose + H2O <=> D-Mannose + D-Galactose (R01329, EC 3.2.1.22). Catalysed by alpha-galactosidase: Q0Z83_105050, Q0Z83_015800, Q0Z83_027790, Q0Z83_028750, Q0Z83_049380, Q0Z83_051570.
- Melibiitol <=> D-Sorbitol + D-Galactose. Melibiitol + H2O <=> D-Sorbitol + D-Galactose (R02926, EC 3.2.1.22). Catalysed by alpha-galactosidase: Q0Z83_105050, Q0Z83_015800, Q0Z83_027790, Q0Z83_028750, Q0Z83_049380, Q0Z83_051570.

Name of this pathway: Galactose metabolism - Actinoplanes sichuanensis
KEGG pathway asic00052
Class: Metabolism > Carbohydrate metabolism

## Modules complete in this genome
- Galactose degradation, Leloir pathway, galactose => alpha-D-glucose-1P (M00632)
- UDP-Gal biosynthesis, Gal => UDP-Gal (M00554)
